Organism: Oryza sativa Japonica Group
Source: MapMan bin assignment (MapMan store resource 541)

Genes assigned to this bin (1):
- LOC9268524 (uncharacterized LOC9268524)

MapMan bin: Chromatin organisation > post-translational histone modification > histone acetylation > HD1-type histone deacetylase family > class-I histone deacetylase activities > HDA9-PWR deacetylation complex > component PWR
Identifier: 12.3.2.3.1.1.2
Parent bin: Chromatin organisation > post-translational histone modification > histone acetylation > HD1-type histone deacetylase family > class-I histone deacetylase activities > HDA9-PWR deacetylation complex
